# Znf622
Organism: Mus musculus (translated from human by orthology)
Identifier: Q91VY9
Protein name: Cytoplasmic 60S subunit biogenesis factor ZNF622

Regulation collected from pathway and interaction resources:
1. Map3k5 (Mitogen-activated protein kinase kinase kinase 5) activates Znf622 [IntAct, PhosphoSite, SIGNOR, iPTMnet; PMID 21771788]
2. Melk (Maternal embryonic leucine zipper kinase) acts on Znf622 [HPRD, PhosphoPoint; PMID 11802789]
3. Ar (Androgen receptor) regulates transcription of Znf622 [HTRIdb; PMID 20610535]
4. Phosphorylation at Thr251 by Melk [PhosphoSite]
5. Phosphorylation at Ser313 by Map3k5 [SIGNOR; PMID 21771788]
6. Phosphorylation at Ser316 by Map3k5 [PhosphoSite, SIGNOR; PMID 21771788]
7. Phosphorylation at Thr317 by Map3k5 [SIGNOR; PMID 21771788]
8. Binding partners, no direction known: App [HINT, InnateDB; PMID 21244100, 21832049]; Mybl2 [HPRD, SPIKE; PMID 12645566, 16189514]; Oas3 [HINT, InnateDB; PMID 21903422, 30833792]; Znf622 [HPRD, Lit-BM-17; PMID 11802789]